Peptidoglycan biosynthesis in Kozakia baliensis

Class: Cell wall biogenesis. Proteins placed by automatic annotation (unreviewed entries).

Member: D-alanine--D-alanine ligase (EC 6.3.2.4). Genes: ddl (A0U89_08285, A0A1D8UX41)
  2 D-alanine + ATP = D-alanyl-D-alanine + ADP + phosphate + H(+) [RHEA:11224]
Member: UDP-N-acetylmuramate dehydrogenase (EC 1.3.1.98). Genes: murB (A0U89_08280, A0A1D8UU24)
  UDP-N-acetyl-alpha-D-muramate + NADP(+) = UDP-N-acetyl-3-O-(1-carboxyvinyl)-alpha-D-glucosamine + NADPH + H(+) [RHEA:12248]
Member: glutamate racemase (EC 5.1.1.3). Genes: murI (A0U89_04440, A0A1D8US59)
  L-glutamate = D-glutamate [RHEA:12813]
Member: UDP-N-acetylmuramoyl-L-alanine--D-glutamate ligase (EC 6.3.2.9). Genes: murD (A0U89_08260, A0A1D8UX00)
  UDP-N-acetyl-alpha-D-muramoyl-L-alanine + D-glutamate + ATP = UDP-N-acetyl-alpha-D-muramoyl-L-alanyl-D-glutamate + ADP + phosphate + H(+) [RHEA:16429]
Member: UDP-N-acetylglucosamine 1-carboxyvinyltransferase (EC 2.5.1.7). Genes: murA (A0U89_12060, A0A1D8UVU4)
  phosphoenolpyruvate + UDP-N-acetyl-alpha-D-glucosamine = UDP-N-acetyl-3-O-(1-carboxyvinyl)-alpha-D-glucosamine + phosphate [RHEA:18681]
Member: UDP-N-acetylmuramate--L-alanine ligase (EC 6.3.2.8). Genes: murC (A0U89_08275, A0A1D8UU20)
  UDP-N-acetyl-alpha-D-muramate + L-alanine + ATP = UDP-N-acetyl-alpha-D-muramoyl-L-alanine + ADP + phosphate + H(+) [RHEA:23372]
Member: UDP-N-acetylmuramoyl-L-alanyl-D-glutamate--2,6-diaminopimelate ligase (EC 6.3.2.13). Genes: murE (A0U89_08245, A0A1D8UU18)
  UDP-N-acetyl-alpha-D-muramoyl-L-alanyl-D-glutamate + meso-2,6-diaminopimelate + ATP = UDP-N-acetyl-alpha-D-muramoyl-L-alanyl-gamma-D-glutamyl-meso-2,6-diaminopimelate + ADP + phosphate + H(+) [RHEA:23676]
Member: peptidoglycan glycosyltransferase (EC 2.4.99.28). Genes: mrdB (A0U89_09355, A0A1D8UUJ7), A0U89_11485 (A0A1D8UVI9)
  [GlcNAc-(1->4)-Mur2Ac(oyl-L-Ala-gamma-D-Glu-L-Lys-D-Ala-D-Ala)](n)-di-trans,octa-cis-undecaprenyl diphosphate + beta-D-GlcNAc-(1->4)-Mur2Ac(oyl-L-Ala-gamma-D-Glu-L-Lys-D-Ala-D-Ala)-di-trans,octa-cis-undecaprenyl diphosphate = [GlcNAc-(1->4)-Mur2Ac(oyl-L-Ala-gamma-D-Glu-L-Lys-D-Ala-D-Ala)](n+1)-di-trans,octa-cis-undecaprenyl diphosphate + di-trans,octa-cis-undecaprenyl diphosphate + H(+) [RHEA:23708]
Member: UDP-N-acetylmuramoyl-tripeptide--D-alanyl-D-alanine ligase (EC 6.3.2.10). Genes: murF (A0U89_08250, A0A1D8UU21)
  D-alanyl-D-alanine + UDP-N-acetyl-alpha-D-muramoyl-L-alanyl-gamma-D-glutamyl-meso-2,6-diaminopimelate + ATP = UDP-N-acetyl-alpha-D-muramoyl-L-alanyl-gamma-D-glutamyl-meso-2,6-diaminopimeloyl-D-alanyl-D-alanine + ADP + phosphate + H(+) [RHEA:28374]
Member: phospho-N-acetylmuramoyl-pentapeptide-transferase (EC 2.7.8.13). Genes: mraY (A0U89_08255, A0A1D8UUF1)
  UDP-N-acetyl-alpha-D-muramoyl-L-alanyl-gamma-D-glutamyl-meso-2,6-diaminopimeloyl-D-alanyl-D-alanine + di-trans,octa-cis-undecaprenyl phosphate = di-trans,octa-cis-undecaprenyl diphospho-N-acetyl-alpha-D-muramoyl-L-alanyl-D-glutamyl-meso-2,6-diaminopimeloyl-D-alanyl-D-alanine + UMP [RHEA:28386]
Member: undecaprenyldiphospho-muramoylpentapeptide beta-N-acetylglucosaminyltransferase (EC 2.4.1.227). Genes: murG (A0U89_08270, A0A1D8UU23)
  di-trans,octa-cis-undecaprenyl diphospho-N-acetyl-alpha-D-muramoyl-L-alanyl-D-glutamyl-meso-2,6-diaminopimeloyl-D-alanyl-D-alanine + UDP-N-acetyl-alpha-D-glucosamine = di-trans,octa-cis-undecaprenyl diphospho-[N-acetyl-alpha-D-glucosaminyl-(1->4)]-N-acetyl-alpha-D-muramoyl-L-alanyl-D-glutamyl-meso-2,6-diaminopimeloyl-D-alanyl-D-alanine + UDP + H(+) [RHEA:31227]
Other members. Genes: murJ (A0U89_03660, A0A1D8URX5), A0U89_07535 (A0A1D8UTP6)
